EMBL GEMs Xanthomonas fragariae: Valine, leucine, and isoleucine metabolism
Organism: Xanthomonas fragariae
20 reactions and 13 genes.
The model file names no subsystems; reactions are grouped by the subsystem or pathway that their identifiers have in BiGG, VMH, KEGG or MetaCyc, so a group may be only a fragment of its pathway.

1. 3-hydroxyisobutyryl-CoA hydrolase, EC 3.1.2.4
   H2O + (S)-3-Hydroxyisobutyryl-CoA → CoA + H+ + 3-Hydroxy-2-methylpropanoate  (cytosol)

2. 3-hydroxyisobutyrate dehydrogenase, EC 1.1.1.35
   NAD+ + 3-Hydroxy-2-methylpropanoate → H+ + NADH + (S)-Methylmalonate semialdehyde  (cytosol)
   Genes: mmsB [WP_002810636_1]

3. Acetolactate synthase, EC 2.2.1.6
   H+ + 2 Pyruvate → (S)-2-Acetolactate + CO2  (cytosol)

4. Ketol-acid reductoisomerase (2,3-dihydroxy-3-methylbutanoate), EC 1.1.1.86
   (R)-2,3-Dihydroxy-3-methylbutanoate + NADP+ ⇌ (S)-2-Acetolactate + H+ + NADPH  (cytosol)
   Genes: ilvC [WP_002804902_1]

5. Acyl CoA dehydrogenase  isobutyryl CoA, EC 1.3.99.2
   O2 + 2 Isobutyryl-CoA → 2 H2O + 2 2-Methylprop-2-enoyl-CoA  (cytosol)
   Genes: PD885_RS08695 [WP_082244205_1]

6. Dihydroxy-acid dehydratase (2,3-dihydroxy-3-methylbutanoate), EC 4.2.1.9
   (R)-2,3-Dihydroxy-3-methylbutanoate → 3-Methyl-2-oxobutanoate + H2O  (cytosol)
   Genes: ilvD [WP_002802691_1] or PD885_RS10295 [WP_002806579_1]

7. 2-isopropylmalate synthase, EC 2.3.3.13
   3-Methyl-2-oxobutanoate + Acetyl-CoA + H2O → 3-Carboxy-3-hydroxy-4-methylpentanoate + CoA + H+  (cytosol)
   Genes: PD885_RS16530 [WP_002804896_1]

8. 2-isopropylmalate hydratase, EC 4.2.1.33
   2-Isopropylmaleate + H2O ⇌ 3-Carboxy-3-hydroxy-4-methylpentanoate  (cytosol)
   Genes: WP_002804886.1 and leuD [WP_002804887_1]

9. Valine dehydrogenase, EC 1.4.1.23, 1.4.1.9
   H2O + NAD+ + L-Valine ⇌ 3-Methyl-2-oxobutanoate + H+ + NADH + Ammonium  (cytosol)
   Genes: WP_002810333.1

10. Valine transaminase, EC 2.6.1.6
   2-Oxoglutarate + L-Valine ⇌ 3-Methyl-2-oxobutanoate + L-Glutamate  (cytosol)
   Genes: PD885_RS14860 [WP_002811774_1]

11. Isoleucine transaminase, EC 2.6.1.42
   2-Oxoglutarate + L-Isoleucine ⇌ (S)-3-Methyl-2-oxopentanoate + L-Glutamate  (cytosol)
   Genes: PD885_RS14860 [WP_002811774_1]

12. Leucine transaminase, EC 2.6.1.67
   2-Oxoglutarate + L-Leucine ⇌ 4-Methyl-2-oxopentanoate + L-Glutamate  (cytosol)
   Genes: PD885_RS14860 [WP_002811774_1]

13. L leucine dehydrogenase, EC 1.4.1.9
   H2O + L-Leucine + NAD+ ⇌ 4-Methyl-2-oxopentanoate + H+ + NADH + Ammonium  (cytosol)
   Genes: WP_002810333.1

14. 3-isopropylmalate dehydrogenase, EC 1.1.1.85
   3-Carboxy-2-hydroxy-4-methylpentanoate + NAD+ → 3-Carboxy-4-methyl-2-oxopentanoate + H+ + NADH  (cytosol)
   Genes: leuB [WP_002804890_1]

15. 2-Oxo-4-methyl-3-carboxypentanoate decarboxylation, EC 1.1.1.85
   3-Carboxy-4-methyl-2-oxopentanoate + H+ → 4-Methyl-2-oxopentanoate + CO2  (cytosol)
   Genes: none (spontaneous)

16. 3-isopropylmalate dehydratase, EC 4.2.1.33
   3-Carboxy-2-hydroxy-4-methylpentanoate ⇌ 2-Isopropylmaleate + H2O  (cytosol)
   Genes: WP_002804886.1 and leuD [WP_002804887_1]

17. L-threonine deaminase, EC 4.3.1.19
   L-Threonine → 2-Oxobutanoate + Ammonium  (cytosol)
   Genes: PD885_RS01810 [WP_002808167_1] or PD885_RS16525 [WP_040762423_1]

18. 2-aceto-2-hydroxybutanoate synthase, EC 2.2.1.6
   2-Oxobutanoate + H+ + Pyruvate → (S)-2-Aceto-2-hydroxybutanoate + CO2  (cytosol)

19. Ketol-acid reductoisomerase (2-Acetolactate), EC 1.1.1.86
   (S)-2-Aceto-2-hydroxybutanoate + H+ + NADPH ⇌ (R)-2,3-Dihydroxy-3-methylpentanoate + NADP+  (cytosol)
   Genes: ilvC [WP_002804902_1]

20. Dihydroxy-acid dehydratase (2,3-dihydroxy-3-methylpentanoate), EC 4.2.1.9
   (R)-2,3-Dihydroxy-3-methylpentanoate → (S)-3-Methyl-2-oxopentanoate + H2O  (cytosol)
   Genes: ilvD [WP_002802691_1] or PD885_RS10295 [WP_002806579_1]

Genes: PD885_RS08695, ilvD, PD885_RS10295, mmsB, PD885_RS14860, leuB, WP_002804886.1, leuD, PD885_RS16530, ilvC, WP_002810333.1, PD885_RS01810, PD885_RS16525